Tricarboxylic acid cycle in Hallella bergensis DSM 17361

Class: Carbohydrate metabolism. Proteins placed by automatic annotation (unreviewed entries).

Sub-pathway: isocitrate from oxaloacetate
Step 1 of 2: citrate synthase (unknown stereospecificity) (EC 2.3.3.16); citrate (Si)-synthase (EC 2.3.3.1). Genes: gltA (HMPREF0645_1914, D1PY79)
  oxaloacetate + acetyl-CoA + H2O = citrate + CoA + H(+) [RHEA:16845]
Step 2 of 2: aconitate hydratase (EC 4.2.1.3). Genes: acnA (HMPREF0645_1916, D1PY81)
  citrate = D-threo-isocitrate [RHEA:10336]

Sub-pathway: succinate from succinyl-CoA (ligase route)
Step 1 of 1: succinate--CoA ligase (ADP-forming) (EC 6.2.1.5); succinate--CoA ligase (GDP-forming) (EC 6.2.1.4). Genes: sucC (HMPREF0645_0337, D1PTQ2), sucD (HMPREF0645_0338, D1PTQ3)
  succinate + ATP + CoA = succinyl-CoA + ADP + phosphate [RHEA:17661]
  GTP + succinate + CoA = succinyl-CoA + GDP + phosphate [RHEA:22120]
